MapMan bin: Protein homeostasis > ubiquitin-proteasome system > ubiquitin-fold protein conjugation > RUB/NEDD8 conjugation (neddylation) > RUB activating E1 heterodimer > large component ECR1
Species: Sequoiadendron giganteum
Database: MapMan bin assignment (PLAZA 5.0)
Identifier: 19.2.2.3.2.1
Parent bin: Protein homeostasis > ubiquitin-proteasome system > ubiquitin-fold protein conjugation > RUB/NEDD8 conjugation (neddylation) > RUB activating E1 heterodimer

Genes assigned to this bin (1):
- SEGI_19294
